# MICALL1
Organism: Homo sapiens

Predicted complexes listed under this subunit:
RTKN2, MICALL1 [hu.MAP3]
REEP3, MICALL1, FNDC4 [hu.MAP3]
REEP3, RTKN2, MICALL1 [hu.MAP3]
RTTN, RTKN2, MICALL1, VSIR [hu.MAP3]
MICALL2, MICALL1, RAB8B, SYTL4, NARS2 [hu.MAP2]